Cysteine and methionine metabolism in Herpetosiphon aurantiacus (strain ATCC 23779 / DSM 785)
Subsystem of Path2Models BMID000000140310, a genome-scale metabolic model of Herpetosiphon aurantiacus (strain ATCC 23779 / DSM 785). It holds 38 reactions and 58 genes.
The model assigns no subsystems; reactions are grouped by the KEGG pathway of their KEGG reaction, so a group may be only a fragment of its pathway. Arrows are two-way because the pipeline did not curate directions.

- H2O + L-cystathionine dizwitterion <=> homocysteine zwitterion + L-serine in the intracellular. L-serine hydro-lyase (adding homocysteine; L-cystathionine-forming) (EC 4.2.1.22), encoded by Haur_3718 or MetaCyc_GHYA_3371_MONOMER or MetaCyc_GHYA_3760_MONOMER.
- L-methionine zwitterion + (6S)-5,6,7,8-tetrahydrofolate <=> homocysteine zwitterion + 5-methyltetrahydrofolate(2-) in the intracellular. 5-Methyltetrahydrofolate:L-homocysteine S-methyltransferase (EC 2.1.1.13, 2.1.1.14), encoded by Haur_2544 or Haur_2573 or Haur_3632 or MetaCyc_GHYA_2572_MONOMER.
- H2O + L-cystathionine dizwitterion <=> homocysteine zwitterion + NH4(+) + pyruvate in the intracellular. L-cystathionine L-homocysteine-lyase (deaminating; pyruvate-forming) (EC 4.4.1.8), encoded by Haur_2804 or MetaCyc_GHYA_512_MONOMER.
- homocysteine zwitterion + 5-methyltetrahydropteroyltri-L-glutamate(4-) <=> tetrahydropteroyltri-L-glutamate(4-) + L-methionine zwitterion in the intracellular. 5-Methyltetrahydropteroyltri-L-glutamate:L-homocysteine S-methyltransferase (EC 2.1.1.14), encoded by Haur_2573 or Haur_2544 or Haur_3632 or MetaCyc_GHYA_2572_MONOMER or MetaCyc_GHYA_2601_MONOMER.
- H2O + ATP + L-methionine zwitterion <=> diphosphate(3-) + S-adenosyl-L-methionine + phosphate in the intracellular. ATP:L-methionine S-adenosyltransferase (EC 2.5.1.6), encoded by Haur_2353 or MetaCyc_GHYA_2381_MONOMER.
- H(+) + S-adenosyl-L-methionine <=> CO(2) + S-adenosylmethioninaminium in the intracellular. S-adenosyl-L-methionine carboxy-lyase [(5-deoxy-5-adenosyl)(3-aminopropyl)methylsulfonium-forming] (EC 4.1.1.50), encoded by Haur_2862 or MetaCyc_GHYA_2893_MONOMER.
- H(+) + spermidine(3+) + 5'-S-methyl-5'-thioadenosine <=> putrescine + S-adenosylmethioninaminium in the intracellular. S-adenosylmethioninamine:putrescine 3-aminopropyltransferase (EC 2.5.1.16), encoded by Haur_2857 or MetaCyc_GHYA_2888_MONOMER.
- H(+) + 5'-S-methyl-5'-thioadenosine + spermine(4+) <=> spermidine(3+) + S-adenosylmethioninaminium in the intracellular. S-adenosylmethioninamine:spermidine 3-aminopropyltransferase (EC 2.5.1.16, 2.5.1.22), encoded by Haur_2857.
- H(+) + a DNA 5-methylcytosine + S-adenosyl-L-homocysteine <=> DNA-Cytosines + S-adenosyl-L-methionine in the intracellular. S-Adenosyl-L-methionine:DNA (cytosine-5-)-methyltransferase (EC 2.1.1.37), encoded by Haur_0528 or Haur_1333 or Haur_2644 or MetaCyc_GHYA_1354_MONOMER or MetaCyc_GHYA_204_MONOMER or MetaCyc_GHYA_537_MONOMER or MetaCyc_GHYA_3433_MONOMER or MetaCyc_GHYA_4795_MONOMER.
- H(+) + S-adenosyl-L-homocysteine + L-methionine zwitterion <=> homocysteine zwitterion + S-adenosyl-L-methionine in the intracellular. S-Adenosyl-L-methionine:L-homocysteine S-methyltransferase (EC 2.1.1.-, 2.1.1.10), encoded by Haur_3632 or Haur_2544 or Haur_2573 or MetaCyc_GHYA_3671_MONOMER.
- S-adenosyl-L-homocysteine + H2O <=> homocysteine zwitterion + adenosine in the intracellular. S-Adenosyl-L-homocysteine hydrolase (EC 3.3.1.1), encoded by Haur_2352 or MetaCyc_GHYA_2380_MONOMER.
- O-succinyl-L-homoserinate(1-) + hydrogen sulfide <=> homocysteine zwitterion + succinate(2-) in the intracellular. O4-succinyl-L-homoserine:hydrogen sulfide S-(3-amino-3-carboxypropyl)transferase (EC 2.5.1.-, 2.5.1.48, 4.2.99.9), encoded by Haur_0506 or Haur_2807 or Haur_4016.
- H(+) + thioredoxin + trioxidosulfanidosulfate(1-) + O-acetyl-L-homoserine zwitterion <=> homocysteine zwitterion + thioredoxin disulfide + acetate + HSO(3)(-) in the intracellular. O-acetyl-L-homoserine acetate-lyase (L-homocysteine forming) (EC 2.5.1.49), encoded by Haur_0506 or Haur_2807 or Haur_4016 or Haur_0927.
- acetate + L-cysteine zwitterion <=> O-acetyl-L-serine zwitterion + hydrogen sulfide in the intracellular. O3-acetyl-L-serine:hydrogen-sulfide 2-amino-2-carboxyethyltransferase (EC 2.5.1.47, 2.5.1.49, 2.5.1.65, 4.2.99.8), encoded by Haur_1863 or Haur_3334 or MetaCyc_GHYA_3371_MONOMER or MetaCyc_GHYA_1892_MONOMER.
- CoA + O-acetyl-L-serine zwitterion <=> acetyl-CoA(4-) + L-serine in the intracellular. acetyl-CoA:L-serine O-acetyltransferase (EC 2.3.1.30), encoded by Haur_3107 or MetaCyc_GHYA_3139_MONOMER.
- CoA + O-acetyl-L-homoserine zwitterion <=> acetyl-CoA(4-) + L-homoserine zwitterion in the intracellular. Acetyl-CoA:L-homoserine O-acetyltransferase (EC 2.3.1.31), encoded by Haur_0929 or MetaCyc_GHYA_943_MONOMER.
- H(+) + L-aspartate 4-semialdehyde + NADPH <=> L-homoserine zwitterion + NADP(+) in the intracellular. L-homoserine:NADP+ oxidoreductase (EC 1.1.1.3), encoded by MetaCyc_GHYA_1121_MONOMER.
- H(+) + 4-phosphonato-L-aspartic acid(2-) + NADPH <=> L-aspartate 4-semialdehyde + NADP(+) + phosphate in the intracellular. L-Aspartate-4-semialdehyde:NADP+ oxidoreductase (phosphorylating) (EC 1.2.1.11), encoded by Haur_4196 or MetaCyc_GHYA_4243_MONOMER.
- H(+) + S-sulfo-L-cysteine + acetate <=> trioxidosulfanidosulfate(1-) + O-acetyl-L-serine zwitterion in the intracellular. O3-Acetyl-L-serine acetate-lyase (adding hydrogen sulfide) (EC 2.5.1.47, 2.5.1.48), encoded by MetaCyc_GHYA_3371_MONOMER or MetaCyc_GHYA_1892_MONOMER.
- pyruvate + trioxidosulfanidosulfate(1-) <=> 3-mercaptopyruvate + HSO(3)(-) in the intracellular. 3-Mercaptopyruvate:cyanide sulfurtransferase (EC 2.8.1.2), encoded by Haur_0405.
- 2-oxoglutarate + L-cysteine zwitterion <=> 3-mercaptopyruvate + glutamate(1-) in the intracellular. L-cysteine:2-oxoglutarate aminotransferase (EC 2.6.1.1), encoded by Haur_3670.
- 2-oxoglutarate + L-cysteine zwitterion <=> 3-mercaptopyruvate + L-glutamate in the intracellular. L-Cysteine:2-oxoglutarate aminotransferase (EC 2.6.1.1, 2.6.1.3), encoded by Haur_3670.
- 2-oxoglutarate + L-cysteate(1-) <=> 3-sulfonatopyruvate(2-) + L-glutamate in the intracellular. L-cysteate:2-oxoglutarate aminotransferase (EC 2.6.1.1), encoded by Haur_3670.
- 2-oxoglutarate + 3-sulfino-L-alanine <=> 3-sulfinyl-pyruvate + L-glutamate in the intracellular. 3-sulfino-L-alanine:2-oxoglutarate aminotransferase (EC 2.6.1.-, 2.6.1.1), encoded by Haur_3670.
- H2O + L-cysteine zwitterion <=> H(+) + NH4(+) + pyruvate + hydrogen sulfide in the intracellular. L-Cysteine hydrogen-sulfide-lyase (deaminating; pyruvate-forming) (EC 4.1.99.1, 4.4.1.1, 4.4.1.8), encoded by Haur_2804.
- O-acetyl-L-homoserine zwitterion + hydrogen sulfide <=> homocysteine zwitterion + acetate in the intracellular. O-acetyl-L-homoserine:hydrogen sulfide S-(3-amino-3-carboxypropyl)transferase (EC 2.5.1.49, 4.2.99.10, 4.2.99.8), encoded by Haur_0927 or Haur_0506 or Haur_2807 or Haur_4016 or MetaCyc_GHYA_2572_MONOMER or MetaCyc_GHYA_941_MONOMER.
- H(+) + acetate + L-cystathionine dizwitterion <=> L-cysteine zwitterion + O-acetyl-L-homoserine zwitterion in the intracellular. O-Acetyl-L-homoserine succinate-lyase (adding cysteine) (EC 2.5.1.48, 2.5.1.49, 4.2.99.9), encoded by Haur_0506 or Haur_2807 or Haur_4016.
- H(+) + succinate(2-) + L-cystathionine dizwitterion <=> L-cysteine zwitterion + O-succinyl-L-homoserinate(1-) in the intracellular. O-Succinyl-L-homoserine succinate-lyase (adding cysteine) (EC 2.5.1.48, 4.2.99.9), encoded by Haur_0506 or Haur_2807 or Haur_4016 or MetaCyc_GHYA_512_MONOMER or MetaCyc_GHYA_4058_MONOMER.
- H(+) + 3-sulfino-L-alanine <=> dioxygen + L-cysteine zwitterion in the intracellular. L-Cysteine:oxygen oxidoreductase (EC 1.13.11.20), encoded by MetaCyc_GHYA_887_MONOMER.
- H2O + L-cystathionine dizwitterion <=> NH4(+) + 2-oxobutanoate + L-cysteine zwitterion in the intracellular. L-cystathionine cysteine-lyase (deaminating; 2-oxobutanoate-forming) (EC 4.4.1.1), encoded by MetaCyc_GHYA_3371_MONOMER.
- H(+) + H2O + O-succinyl-L-homoserinate(1-) <=> 2 H(+) + NH4(+) + 2-oxobutanoate + succinate(2-) in the intracellular. O-Succinyl-L-homoserine succinate-lyase (deaminating; 2-oxobutanoate-forming) (EC 2.5.1.48, 4.2.99.9), encoded by Haur_0506 or Haur_2807 or Haur_4016 or MetaCyc_GHYA_512_MONOMER or MetaCyc_GHYA_4058_MONOMER.
- H2O + L-cystine zwitterion <=> NH4(+) + pyruvate + 3-disulfanyl-L-alanine zwitterion in the intracellular. L-Cystine L-Cysteine-lyase (deaminating) (EC 4.4.1.1, 4.4.1.8), encoded by Haur_2804.
- homocysteine zwitterion + betaine <=> N,N-dimethylglycine zwitterion + L-methionine zwitterion in the intracellular. Trimethylaminoacetate:L-homosysteine S-methyltransferase (EC 2.1.1.5), encoded by Haur_2544 or Haur_2573 or Haur_3632.
- homocysteine zwitterion + (S)-4,5-dihydroxypentane-2,3-dione <=> S-(5-deoxy-D-ribos-5-yl)-L-homocysteine zwitterion in the intracellular. S-(5-deoxy-D-ribos-5-yl)-L-homocysteine homocysteine-lyase [(4S)-4,5-dihydroxypentan-2,3-dione-forming] (EC 4.4.1.21), no gene assigned.
- adenine + S-(5-deoxy-D-ribos-5-yl)-L-homocysteine zwitterion <=> S-adenosyl-L-homocysteine + H2O in the intracellular. S-Adenosyl-L-homocysteine homocysteinylribohydrolase (EC 3.2.2.9), no gene assigned.
- ATP + L-aspartate(1-) <=> 4-phosphonato-L-aspartic acid(2-) + ADP in the intracellular. ATP:L-aspartate 4-phosphotransferase (EC 2.7.2.4), encoded by Haur_4508 or MetaCyc_GHYA_150_MONOMER or MetaCyc_GHYA_2313_MONOMER or MetaCyc_GHYA_4563_MONOMER.
- S-methyl-5-thio-alpha-D-ribose 1-phosphate(2-) <=> S-methyl-5-thio-D-ribulose 1-phosphate(2-) in the intracellular. 5-Methylthio-5-deoxy-D-ribose-1-phosphate ketol-isomerase (EC 5.3.1.23), encoded by Haur_2349 or Haur_4869 or MetaCyc_GHYA_2377_MONOMER or MetaCyc_GHYA_4929_MONOMER.
- adenine + S-methyl-5-thio-alpha-D-ribose 1-phosphate(2-) <=> 5'-S-methyl-5'-thioadenosine + phosphate in the intracellular. S-methyl-5'-thioadenosine:phosphate S-methyl-5-thio-alpha-D-ribosyl-transferase (EC 2.4.2.28), encoded by Haur_1131 or Haur_1132 or Haur_4909 or MetaCyc_GHYA_4970_MONOMER.